beta-Lactam resistance - Afipia carboxidovorans OM4
KEGG pathway oco01501
Organism: Afipia carboxidovorans OM4 (Prokaryotes > Bacteria > Alphaproteobacteria > Afipia)
Derived from the reference map by orthology, which does not show that the pathway is active here.
Class: Human Diseases > Drug resistance: antimicrobial

Interactions and regulation (reference wiring, genes placed by orthology):
  OCA4_c13600 [penP] inhibits beta-Lactam antibiotics.
  beta-Lactam antibiotics inhibits mrcA/OCA4_c03810 [mrcA]/OCA4_c14490 [mrcA], penA and the complex of mdtC1/acrB2/OCA4_c12570 [acrB] + acrE/OCA4_c12580 [acrA]/OCA4_c17150 [acrA] + tolC/OCA4_c19410 [tolC]/OCA4_c19640 [oprM].
  beta-Lactam antibiotics indirectly activates OCA4_c05970 [ampG].
  OCA4_c05970 [ampG] indirectly activates nagZ.

Genes:
  OCA4_c05970: MFS transporter, putative transporter AmpG [K08218]
  nagZ (OCA4_c17610): beta-hexosaminidase NagZ [K01207; EC 3.2.1.52]
  OCA4_c13600: beta-lactamase [K17836; EC 3.5.2.6]
  OCA4_c12580: membrane fusion protein [K03585]
  OCA4_c17150: membrane fusion protein [K03585]
  acrE (OCA4_c18440): acriflavine resistance protein E [K03585]
  OCA4_c12570: acriflavin resistance protein [K18138]
  mdtC1 (OCA4_c17140): multidrug resistance protein MdtC [K18138]
  acrB2 (OCA4_c18450): acriflavine resistance protein AcrB [K18138]
  OCA4_c19640: efflux transporter, outer membrane factor lipoprotein, NodT family [K18139]
  tolC (OCA4_c14110): outer membrane efflux protein TolC [K12340]
  OCA4_c19410: outer membrane protein, TolC family protein [K12340]
  OCA4_c03810: penicillin-binding protein [K05366; EC 2.4.99.28, 3.4.16.4]
  OCA4_c14490: penicillin-binding protein [K05366; EC 2.4.99.28, 3.4.16.4]
  mrcA (OCA4_c20360): penicillin-binding protein 1A [K05366; EC 2.4.99.28, 3.4.16.4]
  penA (OCA4_c27320): penicillin-binding protein PenA [K03587; EC 3.4.16.4]
